Organism: Arabidopsis thaliana
Source: MapMan bin assignment (PLAZA 5.0)

Genes assigned to this bin (2):
- AT1G69800 (Cystathionine beta-synthase (CBS) protein)
- KING1

MapMan bin: Multi-process regulation > SnRK1-kinase regulatory system > SnRK1 protein kinase complex > regulatory subunit gamma
Identifier: 27.3.1.3
Parent bin: Multi-process regulation > SnRK1-kinase regulatory system > SnRK1 protein kinase complex
